Organism: Hasllibacter halocynthiae. Proteins placed by automatic annotation (unreviewed entries).

Sub-pathway: 5-aminolevulinate from glycine
Step 1 of 1: 5-aminolevulinate synthase (EC 2.3.1.37). Genes: BCF33_2117 (A0A2T0X2T5)
  succinyl-CoA + glycine + H(+) = 5-aminolevulinate + CO2 + CoA [RHEA:12921]

Sub-pathway: coproporphyrinogen-III from 5-aminolevulinate
Step 1 of 4: porphobilinogen synthase (EC 4.2.1.24). Genes: BCF33_0772 (A0A2T0X884)
  2 5-aminolevulinate = porphobilinogen + 2 H2O + H(+) [RHEA:24064]
Step 2 of 4: hydroxymethylbilane synthase (EC 2.5.1.61). Genes: hemC (BCF33_2583, A0A2T0X436)
  4 porphobilinogen + H2O = hydroxymethylbilane + 4 NH4(+) [RHEA:13185]
Step 4 of 4: uroporphyrinogen decarboxylase (EC 4.1.1.37). Genes: hemE (BCF33_2582, A0A2T0X439)
  uroporphyrinogen III + 4 H(+) = coproporphyrinogen III + 4 CO2 [RHEA:19865]

Sub-pathway: protoporphyrin-IX from protoporphyrinogen-IX
Step 1 of 1. Genes: BCF33_1994 (A0A2T0X2G6)
  protoporphyrinogen IX + 3 A = protoporphyrin IX + 3 AH2 [RHEA:62000]

Pathway: protoporphyrin-IX biosynthesis (porphyrin-containing compound metabolism) in Hasllibacter halocynthiae.
